Organism: Bifidobacterium vansinderenii. Proteins placed by automatic annotation (unreviewed entries).

Sub-pathway: acetyl-CoA from acetate
Step 1 of 2: acetate kinase (EC 2.7.2.1). Genes: ackA (Tam10B_0164, A0A229W1I6)
  acetate + ATP = acetyl phosphate + ADP [RHEA:11352]

Pathway: acetyl-CoA biosynthesis (metabolic intermediate biosynthesis) in Bifidobacterium vansinderenii.
